Glutathione metabolism in Thalassotalea euphylliae

Class: Sulfur metabolism. Proteins placed by automatic annotation (unreviewed entries).

Member: glutathione gamma-glutamate hydrolase (EC 3.4.19.13); gamma-glutamyltransferase (EC 2.3.2.2). Genes: ggt (DXX94_00710, A0A3E0TYC2), ggt (DXX94_06390, A0A3E0U0Z2)
  an S-substituted glutathione + H2O = an S-substituted L-cysteinylglycine + L-glutamate [RHEA:59468]
  an N-terminal (5-L-glutamyl)-[peptide] + an alpha-amino acid = 5-L-glutamyl amino acid + an N-terminal L-alpha-aminoacyl-[peptide] [RHEA:23904]
  glutathione + H2O = L-cysteinylglycine + L-glutamate [RHEA:28807]
